Tetrahydrofolate interconversion in Actinomyces massiliensis F0489

Class: One-carbon metabolism. Proteins placed by automatic annotation (unreviewed entries).

Member: glycine hydroxymethyltransferase (EC 2.1.2.1). Genes: glyA (HMPREF1318_0758, J0XFN8)
  (6R)-5,10-methylene-5,6,7,8-tetrahydrofolate + glycine + H2O = (6S)-5,6,7,8-tetrahydrofolate + L-serine [RHEA:15481]
Member: methylenetetrahydrofolate reductase (NADH) (EC 1.5.1.54); methylenetetrahydrofolate reductase [NAD(P)H] (EC 1.5.1.20). Genes: HMPREF1318_3043 (J0NMI0)
  (6S)-5-methyl-5,6,7,8-tetrahydrofolate + NAD(+) = (6R)-5,10-methylene-5,6,7,8-tetrahydrofolate + NADH + H(+) [RHEA:19821]
Member: formate--tetrahydrofolate ligase (EC 6.3.4.3). Genes: fhs (HMPREF1318_0035, J0MYN0)
  (6S)-5,6,7,8-tetrahydrofolate + formate + ATP = (6R)-10-formyltetrahydrofolate + ADP + phosphate [RHEA:20221]
Member: methylenetetrahydrofolate dehydrogenase (NADP(+)) (EC 1.5.1.5); methenyltetrahydrofolate cyclohydrolase (EC 3.5.4.9). Genes: folD (HMPREF1318_0757, J1HPP0)
  (6R)-5,10-methylene-5,6,7,8-tetrahydrofolate + NADP(+) = (6R)-5,10-methenyltetrahydrofolate + NADPH [RHEA:22812]
  (6R)-5,10-methenyltetrahydrofolate + H2O = (6R)-10-formyltetrahydrofolate + H(+) [RHEA:23700]
